CTP biosynthesis via salvage pathway in Baryphthengus martii

Class: Pyrimidine metabolism. Proteins placed by automatic annotation (unreviewed entries).

Sub-pathway: CTP from cytidine
Step 1 of 3: uridine/cytidine kinase (EC 2.7.1.48). Genes: Uckl1_1 (BARMAR_R04952, A0A7K9DVW6), Uck1 (BARMAR_R10234, A0A7K9EDV4), Uck2 (BARMAR_R14035, A0A7K9ES78)
  uridine + ATP = UMP + ADP + H(+) [RHEA:16825]
  cytidine + ATP = CMP + ADP + H(+) [RHEA:24674]
Step 1 of 3: uridine/cytidine kinase (EC 2.7.1.48). Genes: Uckl1_0 (BARMAR_R06215, A0A7K9DVQ8)
  cytidine + ATP = CMP + ADP + H(+) [RHEA:24674]
  uridine + ATP = UMP + ADP + H(+) [RHEA:16825]
